Organism: Dioscorea dumetorum
Source: MapMan bin assignment (PLAZA 5.0)

Genes assigned to this bin (1):
- DDU526G0068

MapMan bin: RNA processing > pre-mRNA splicing > spliceosome assembly and disassembly > Intron-Lariat Spliceosome (ILS) complex > helicase component Prp43
Identifier: 16.2.7.3.3
Parent bin: RNA processing > pre-mRNA splicing > spliceosome assembly and disassembly > Intron-Lariat Spliceosome (ILS) complex
